Organism: Carica papaya
Source: MapMan bin assignment (PLAZA 5.0)

SOS (Salt Overly Sensitive) signalling pathway (8):
Cpa.g.sc116.26, Cpa.g.sc1351.1, Cpa.g.sc177.4, Cpa.g.sc2.63, Cpa.g.sc2.68, Cpa.g.sc3.83, Cpa.g.sc46.10, Cpa.g.sc7.168

Gibberellin-abscisic acid signalling pathways crosstalk (4):
Cpa.g.sc116.43, Cpa.g.sc136.54, Cpa.g.sc2.240, Cpa.g.sc75.88

MapMan bin: External stimuli response > salinity
Identifier: 26.6
Parent bin: External stimuli response
Child terms with annotated genes: External stimuli response > salinity > SOS (Salt Overly Sensitive) signalling pathway (8); External stimuli response > salinity > gibberellin-abscisic acid signalling pathways crosstalk (4)
